Organism: Solanum lycopersicum
Source: MapMan bin assignment (PLAZA 5.0)

Genes assigned to this bin (1):
- LOC101252038 (U11/U12 small nuclear ribonucleoprotein 25 kDa protein)

MapMan bin: RNA processing > pre-mRNA splicing > U12-type-intron-specific minor spliceosome > U11/U12 small nuclear ribonucleoprotein particle (snRNP) > protein factor (U11/U12-25K)
Identifier: 16.2.4.2.2
Parent bin: RNA processing > pre-mRNA splicing > U12-type-intron-specific minor spliceosome > U11/U12 small nuclear ribonucleoprotein particle (snRNP)
